Protein modification > phosphorylation > TKL protein kinase superfamily > protein kinase (WAK/WAKL)
Tripterygium wilfordii, MapMan bin assignment (PLAZA 5.0)

Identifier: 18.4.1.25
Parent bin: Protein modification > phosphorylation > TKL protein kinase superfamily

Genes assigned to this bin (27):
TWI73G0995, TWI31G1025, TWI73G1236, TWI34G1476, TWI31G1017, TWI14G1119, TWI56G0151, TWI34G1944, TWI79G0618, TWI09G0819, TWI59G0475, TWI34G0538, TWI56G0931, TWI74G0494, TWI31G0862, TWI12G1464, TWI14G0365, TWI53G0886, TWI56G0475, TWI56G0502, TWI59G0541, TWI59G0522, TWI74G0583, TWI79G0932, TWI34G0051,
TWI77G0032, TWI32G0592
